Type V secretion system in Thermospira aquatica F1F22

Genome GCF_023525255.1 (Spirochaetota); 2 of 4 orthologous groups present.

- FhaC, Two-partner (type Vb) secretion system  protein, HlyB/FhaC/ShlB/HecB family (COG2831): KDW03_RS04130 (WP_271436133.1, 365 aa)
- TamB, Autotransporter translocation and assembly protein TamB (COG2911): KDW03_RS10390 (WP_271435008.1, 1328 aa)
Not found in this genome: Hia (COG5295), EstA (COG5571)
